Organism: Lactuca sativa
Source: MapMan bin assignment (PLAZA 5.0)

Genes assigned to this bin (3):
- Lsat_1_v5_gn_1_100380
- Lsat_1_v5_gn_5_160741
- Lsat_1_v5_gn_9_31980

MapMan bin: Cell wall organisation > cellulose > cellulose-hemicellulose network assembly > regulatory protein (KOBITO)
Identifier: 21.1.2.3
Parent bin: Cell wall organisation > cellulose > cellulose-hemicellulose network assembly
